One subsystem of Path2Models BMID000000142791, a genome-scale metabolic model of Natrinema sp. (strain J7-2): 14 reactions and 13 genes.
The model assigns no subsystems; reactions are grouped by the KEGG pathway of their KEGG reaction, so a group may be only a fragment of its pathway. Arrows are two-way because the pipeline did not curate directions.

1. 4-imidazolone-5-propanoate amidohydrolase, EC 3.5.2.7
   H(+) + H2O + 4-Imidazolone-5-propanoate <=> H(+) + N-formimidoyl-L-glutamate(1-)  (intracellular)
   Genes: NJ7G_4110

2. N-Formimino-L-glutamate formiminohydrolase, EC 3.5.3.8
   H2O + N-formimidoyl-L-glutamate(1-) <=> formamide + L-glutamate  (intracellular)
   Genes: NJ7G_4109

3. 5-Amino-2-oxopentanoate:2-oxoglutarate aminotransferase, EC 2.6.1.9
   3-(imidazol-4-yl)-2-oxopropyl phosphate(2-) + L-glutamate <=> L-histidinol phosphate(1-) + 2-oxoglutarate  (intracellular)
   Genes: NJ7G_0770

4. R04558, EC 2.4.2.-, 4.1.3.-
   H(+) + D-erythro-1-(imidazol-4-yl)glycerol 3-phosphate(2-) + 5-amino-1-(5-phospho-D-ribosyl)imidazole-4-carboxamide(2-) + L-glutamate <=> 5-[(5-phospho-1-deoxy-D-ribulos-1-ylimino)methylamino]-1-(5-phospho-D-ribosyl)imidazole-4-carboxamide + L-glutamine zwitterion  (intracellular)
   Genes: NJ7G_3024 or NJ7G_1668

5. N-(5'-Phospho-D-ribosylformimino)-5-amino-1- (5''-phospho-D-ribosyl)-4-imidazolecarboxamide ketol-isomerase, EC 5.3.1.16
   1-(5-phospho-D-ribosyl)-5-[(5-phospho-D-ribosylamino)methylideneamino]imidazole-4-carboxamide(4-) <=> 5-[(5-phospho-1-deoxy-D-ribulos-1-ylimino)methylamino]-1-(5-phospho-D-ribosyl)imidazole-4-carboxamide  (intracellular)
   Genes: NJ7G_0524

6. 5-Formiminotetrahydrofolate:L-glutamate N-formiminotransferase, EC 2.1.2.5, 4.3.1.4
   L-glutamate + 5-formimidoyltetrahydrofolate(2-) <=> N-formimidoyl-L-glutamate(1-) + (6S)-5,6,7,8-tetrahydrofolate  (intracellular)
   Genes: NJ7G_4109

7. 4,5-Dihydro-4-oxo-5-imidazolepropanoate hydro-lyase, EC 4.2.1.49
   H(+) + 4-Imidazolone-5-propanoate <=> H(+) + H2O + trans-urocanate  (intracellular)
   Genes: NJ7G_4108

8. L-histidine ammonia-lyase (urocanate-forming), EC 4.3.1.3
   NH4(+) + trans-urocanate <=> L-histidine zwitterion  (intracellular)
   Genes: NJ7G_4111

9. L-histidinal:NAD+ oxidoreductase, EC 1.1.1.23
   H2O + L-histidinal + NAD(+) <=> 2 H(+) + NADH(2-) + L-histidine zwitterion  (intracellular)
   Genes: NJ7G_2939

10. L-Histidinol:NAD+ oxidoreductase, EC 1.1.1.23
   H(+) + NADH(2-) + L-histidinal <=> L-histidinol(1+) + NAD(+)  (intracellular)
   Genes: NJ7G_2939

11. 1-(5-phospho-D-ribosyl)-ATP:diphosphate phospho-alpha-D-ribosyl-transferase, EC 2.4.2.17
   ATP + 5-phosphoribosyl diphosphate <=> diphosphate(3-) + 1-(5-phospho-D-ribosyl)-ATP  (intracellular)
   Genes: NJ7G_0587

12. Phosphoribosyl-ATP pyrophosphohydrolase, EC 3.6.1.31
   H(+) + diphosphate(3-) + 1-(5-phosphoribosyl)-5'-AMP <=> 1-(5-phospho-D-ribosyl)-ATP + H2O  (intracellular)
   Genes: NJ7G_2882

13. D-erythro-1-(Imidazol-4-yl)glycerol 3-phosphate hydro-lyase, EC 4.2.1.19
   3-(imidazol-4-yl)-2-oxopropyl phosphate(2-) + H2O <=> D-erythro-1-(imidazol-4-yl)glycerol 3-phosphate(2-)  (intracellular)
   Genes: NJ7G_0521

14. 1-(5-phospho-D-ribosyl)-AMP 1,6-hydrolase, EC 3.5.4.19
   1-(5-phospho-D-ribosyl)-5-[(5-phospho-D-ribosylamino)methylideneamino]imidazole-4-carboxamide(4-) <=> 1-(5-phosphoribosyl)-5'-AMP + H2O  (intracellular)
   Genes: NJ7G_0554

Genes: NJ7G_4109, NJ7G_4110, NJ7G_4108, NJ7G_4111, NJ7G_0587, NJ7G_2939, NJ7G_0770, NJ7G_0521, NJ7G_0524, NJ7G_0554, NJ7G_2882, NJ7G_3024, NJ7G_1668

Subsystem: Histidine metabolism